Organism: Zea mays
Source: MapMan bin assignment (PLAZA 5.0)

Genes assigned to this bin (1):
- LOC100501729 (uncharacterized LOC100501729)

MapMan bin: RNA processing > pre-mRNA splicing > spliceosome-associated non-snRNP MOS4-associated complex (MAC) > associated components > component MOS2
Identifier: 16.2.5.2.8
Parent bin: RNA processing > pre-mRNA splicing > spliceosome-associated non-snRNP MOS4-associated complex (MAC) > associated components
